Fatty acid synthesis in Bacteroides stercoris ERR2230162
Subsystem of AGORA2 Bacteroides stercoris ERR2230162, a genome-scale metabolic model of Bacteroides stercoris ERR2230162, version 2.01. It holds 92 reactions and 9 genes.

- H+ + NADH + trans-Dec-2-enoyl-[acyl-carrier protein] → Decanoyl-ACP (n-C10:0ACP) + NAD+ in the cytosol. enoyl-[acyl-carrier-protein] reductase (NADH) (n-C10:0) (EC 1.3.1.9), encoded by ERR2230162.contigs.RAST.CDS.2844. MetaNetX MNXR68768.
- Decanoyl-ACP (n-C10:0ACP) + H+ + Malonyl-[acyl-carrier protein] → 3-Oxododecanoyl-[acyl-carrier protein] + acyl carrier protein + CO2 in the cytosol. 3-oxoacyl-[acyl-carrier-protein] synthase (n-C12:0) (EC 2.3.1.41), encoded by ERR2230162.contigs.RAST.CDS.2558 and ERR2230162.contigs.RAST.CDS.3331. MetaNetX MNXR81381.
- 3-Oxododecanoyl-[acyl-carrier protein] + H+ + NADPH ⇌ (R)-3-Hydroxydodecanoyl-[acyl-carrier protein] + NADP+ in the cytosol. 3-oxoacyl-[acyl-carrier-protein] reductase (n-C12:0) (EC 1.1.1.100), encoded by ERR2230162.contigs.RAST.CDS.2320. MetaNetX MNXR68184.
- acyl carrier protein + CO2 + H2O + Myristoyl-ACP (n-C14:0ACP) + 2 NADP+ → Dodecanoyl-ACP (n-C12:0ACP) + 3 H+ + Malonyl-[acyl-carrier protein] + 2 NADPH in the cytosol. Fatty-acyl-ACP synthase (n-C14:0ACP), reversed, no gene assigned. MetaNetX MNXR55397.
- Dodecanoyl-ACP (n-C12:0ACP) + H+ + Malonyl-[acyl-carrier protein] → 3-Oxotetradecanoyl-[acyl-carrier protein] + acyl carrier protein + CO2 in the cytosol. 3-oxoacyl-[acyl-carrier-protein] synthase (n-C14:0) (EC 2.3.1.41), encoded by ERR2230162.contigs.RAST.CDS.3331 and ERR2230162.contigs.RAST.CDS.2558. MetaNetX MNXR81382.
- 3-Oxotetradecanoyl-[acyl-carrier protein] + H+ + NADPH ⇌ (R)-3-Hydroxytetradecanoyl-[acyl-carrier protein] + NADP+ in the cytosol. 3-oxoacyl-[acyl-carrier-protein] reductase (n-C14:0) (EC 1.1.1.100), encoded by ERR2230162.contigs.RAST.CDS.2320. MetaNetX MNXR68185.
- H+ + Malonyl-[acyl-carrier protein] + Octanoyl-ACP (n-C8:0ACP) → 3-Oxodecanoyl-[acyl-carrier protein] + acyl carrier protein + CO2 in the cytosol. 3-oxoacyl-[acyl-carrier-protein] synthase (n-C10:0) (EC 2.3.1.41), encoded by ERR2230162.contigs.RAST.CDS.3331 and ERR2230162.contigs.RAST.CDS.2558. MetaNetX MNXR81380.
- 3-Oxodecanoyl-[acyl-carrier protein] + H+ + NADPH ⇌ (R)-3-Hydroxydecanoyl-[acyl-carrier protein] + NADP+ in the cytosol. 3-oxoacyl-[acyl-carrier-protein] reductase (n-C10:0) (EC 1.1.1.100), encoded by ERR2230162.contigs.RAST.CDS.2320. MetaNetX MNXR68183.
- 10-methyl-undecanoyl-ACP + H+ + Malonyl-[acyl-carrier protein] → 12-methyl-3-oxo-tridecanoyl-ACP + acyl carrier protein + CO2 in the cytosol. 10-methyl-undecanoyl-ACPmalonyl-[acyl-carrier-protein] C-acyltransferase (decarboxylating) (EC 2.3.1.41), encoded by ERR2230162.contigs.RAST.CDS.2558 and ERR2230162.contigs.RAST.CDS.3331. MetaNetX MNXR47572.
- 12-methyl-3-oxo-tridecanoyl-ACP + H+ + NADPH ⇌ 12-methyl-3-hydroxy-tridecanoyl-ACP + NADP+ in the cytosol. 12-methyl-3-oxo-tridecanoyl-ACPNADP+ oxidoreductase (EC 1.1.1.100), encoded by ERR2230162.contigs.RAST.CDS.2320. MetaNetX MNXR27700.
- 10-methyl-dodecanoyl-ACP + H+ + Malonyl-[acyl-carrier protein] → 12-methyl-3-oxo-tetra-decanoyl-ACP + acyl carrier protein + CO2 in the cytosol. 10-methyl-dodecanoyl-ACPmalonyl-[acyl-carrier-protein] C-acyltransferase (decarboxylating) (EC 2.3.1.41), encoded by ERR2230162.contigs.RAST.CDS.2558 and ERR2230162.contigs.RAST.CDS.3331. MetaNetX MNXR47558.
- 12-methyl-3-oxo-tetra-decanoyl-ACP + H+ + NADPH ⇌ 12-methyl-3-hydroxy-tetra-decanoyl-ACP + NADP+ in the cytosol. 12-methyl-3-oxo-tetra-decanoyl-ACPNADP+ oxidoreductase (EC 1.1.1.100), encoded by ERR2230162.contigs.RAST.CDS.2320. MetaNetX MNXR27650.
- 11-methyl-dodecanoyl-ACP + H+ + Malonyl-[acyl-carrier protein] → 13-methyl-3-oxo-tetra-decanoyl-ACP + acyl carrier protein + CO2 in the cytosol. 11-methyl-dodecanoyl-ACPmalonyl-[acyl-carrier-protein] C-acyltransferase (decarboxylating) (EC 2.3.1.41), encoded by ERR2230162.contigs.RAST.CDS.3331 and ERR2230162.contigs.RAST.CDS.2558. MetaNetX MNXR47565.
- 13-methyl-3-oxo-tetra-decanoyl-ACP + H+ + NADPH ⇌ 13-methyl-3-hydroxy-tetra-decanoyl-ACP + NADP+ in the cytosol. 13-methyl-3-oxo-tetra-decanoyl-ACPNADP+ oxidoreductase (EC 1.1.1.100), encoded by ERR2230162.contigs.RAST.CDS.2320. MetaNetX MNXR27675.
- 12-methyl-tridecanoyl-ACP + H+ + Malonyl-[acyl-carrier protein] → 14-methyl-3-oxo-pentadecanoyl-ACP + acyl carrier protein + CO2 in the cytosol. 12-methyl-tridecanoyl-ACPmalonyl-[acyl-carrier-protein] C-acyltransferase (decarboxylating) (EC 2.3.1.41), encoded by ERR2230162.contigs.RAST.CDS.2558 and ERR2230162.contigs.RAST.CDS.3331. MetaNetX MNXR47573.
- 14-methyl-3-oxo-pentadecanoyl-ACP + H+ + NADPH ⇌ 14-methyl-3-hydroxy-pentadecanoyl-ACP + NADP+ in the cytosol. 14-methyl-3-oxo-pentadecanoyl-ACPNADP+ oxidoreductase (EC 1.1.1.100), encoded by ERR2230162.contigs.RAST.CDS.2320. MetaNetX MNXR27704.
- 12-methyl-tetra-decanoyl-ACP + H+ + Malonyl-[acyl-carrier protein] → 14-methyl-3-oxo-hexa-decanoyl-ACP + acyl carrier protein + CO2 in the cytosol. 12-methyl-tetra-decanoyl-ACPmalonyl-[acyl-carrier-protein] C-acyltransferase (decarboxylating) (EC 2.3.1.41), encoded by ERR2230162.contigs.RAST.CDS.2558 and ERR2230162.contigs.RAST.CDS.3331. MetaNetX MNXR47559.
- 14-methyl-3-oxo-hexa-decanoyl-ACP + H+ + NADPH ⇌ 14-methyl-3-hydroxy-hexa-decanoyl-ACP + NADP+ in the cytosol. 14-methyl-3-oxo-hexa-decanoyl-ACPNADP+ oxidoreductase (EC 1.1.1.100), encoded by ERR2230162.contigs.RAST.CDS.2320. MetaNetX MNXR27654.
- 13-methyl-tetra-decanoyl-ACP + H+ + Malonyl-[acyl-carrier protein] → 15-methyl-3-oxo-hexa-decanoyl-ACP + acyl carrier protein + CO2 in the cytosol. 13-methyl-tetra-decanoyl-ACPmalonyl-[acyl-carrier-protein] C-acyltransferase (decarboxylating) (EC 2.3.1.41), encoded by ERR2230162.contigs.RAST.CDS.3331 and ERR2230162.contigs.RAST.CDS.2558. MetaNetX MNXR47566.
- 15-methyl-3-oxo-hexa-decanoyl-ACP + H+ + NADPH ⇌ 15-methyl-3-hydroxy-hexa-decanoyl-ACP + NADP+ in the cytosol. 15-methyl-3-oxo-hexa-decanoyl-ACPNADP+ oxidoreductase (EC 1.1.1.100), encoded by ERR2230162.contigs.RAST.CDS.2320. MetaNetX MNXR27679.
- H+ + Malonyl-[acyl-carrier protein] + Myristoyl-ACP (n-C14:0ACP) → 3-Oxohexadecanoyl-[acyl-carrier protein] + acyl carrier protein + CO2 in the cytosol. 3-oxoacyl-[acyl-carrier-protein] synthase (n-C16:0) (EC 2.3.1.41), encoded by ERR2230162.contigs.RAST.CDS.2558 and ERR2230162.contigs.RAST.CDS.3331. MetaNetX MNXR81383.
- 3-Oxohexadecanoyl-[acyl-carrier protein] + H+ + NADPH ⇌ R-3-hydroxypalmitoyl-[acyl-carrier protein] + NADP+ in the cytosol. 3-oxoacyl-[acyl-carrier-protein] reductase (n-C16:0) (EC 1.1.1.100), encoded by ERR2230162.contigs.RAST.CDS.2320. MetaNetX MNXR68186.
- H+ + Malonyl-[acyl-carrier protein] + Palmitoyl-ACP (n-C16:0ACP) → 3-Oxooctadecanoyl-[acyl-carrier protein] + acyl carrier protein + CO2 in the cytosol. 3-oxoacyl-[acyl-carrier-protein] synthase (n-C18:0) (EC 2.3.1.41), encoded by ERR2230162.contigs.RAST.CDS.2558 and ERR2230162.contigs.RAST.CDS.3331. MetaNetX MNXR79893.
- 3-Oxooctadecanoyl-[acyl-carrier protein] + H+ + NADPH ⇌ (R)-3-Hydroxyoctadecanoyl-[acyl-carrier protein] + NADP+ in the cytosol. 3-oxoacyl-[acyl-carrier-protein] reductase (n-C18:0) (EC 1.1.1.100), encoded by ERR2230162.contigs.RAST.CDS.2320. MetaNetX MNXR27735.
- 2-methylpropionyl-ACP,isobutyryl-ACP + H+ + Malonyl-[acyl-carrier protein] → 4-methyl-3-oxo-pentanoyl-ACP + acyl carrier protein + CO2 in the cytosol. 2-methylpropionyl-ACPmalonyl-[acyl-carrier-protein] C-acyltransferase (decarboxylating) (EC 2.3.1.41), encoded by ERR2230162.contigs.RAST.CDS.3331 and ERR2230162.contigs.RAST.CDS.2558. MetaNetX MNXR47568.
- 4-methyl-3-oxo-pentanoyl-ACP + H+ + NADPH ⇌ 4-methyl-3-hydroxy-pentanoyl-ACP + NADP+ in the cytosol. 4-methyl-3-oxo-pentanoyl-ACPNADP+ oxidoreductase (EC 1.1.1.100), encoded by ERR2230162.contigs.RAST.CDS.2320. MetaNetX MNXR27684.
- 3-methylbutanoyl-ACP,isovaleryl-ACP + H+ + Malonyl-[acyl-carrier protein] → 5-methyl-3-oxo-hexanoyl-ACP + acyl carrier protein + CO2 in the cytosol. 3-methylbutanoyl-ACPmalonyl-[acyl-carrier-protein] C-acyltransferase (decarboxylating) (EC 2.3.1.41), encoded by ERR2230162.contigs.RAST.CDS.3331 and ERR2230162.contigs.RAST.CDS.2558. MetaNetX MNXR47561.
- 5-methyl-3-oxo-hexanoyl-ACP + H+ + NADPH ⇌ 5-methyl-3-hydroxy-hexanoyl-ACP + NADP+ in the cytosol. 5-methyl-3-oxo-hexanoyl-ACPNADP+ oxidoreductase (EC 1.1.1.100), encoded by ERR2230162.contigs.RAST.CDS.2320. MetaNetX MNXR27659.
- 2-methylbutanoyl-ACP,2-methylbutyryl-ACP + H+ + Malonyl-[acyl-carrier protein] → 4-methyl-3-oxo-hexanoyl-ACP + acyl carrier protein + CO2 in the cytosol. 4-methyl-3-oxo-hexanoyl-ACPmalonyl-[acyl-carrier-protein] C-acyltransferase (decarboxylating) (EC 2.3.1.41), encoded by ERR2230162.contigs.RAST.CDS.2558 and ERR2230162.contigs.RAST.CDS.3331. MetaNetX MNXR47554.
- 4-methyl-3-oxo-hexanoyl-ACP + H+ + NADPH ⇌ 4-methyl-3-hydroxy-hexanoyl-ACP + NADP+ in the cytosol. 4-methyl-3-oxo-hexanoyl-ACPNADP+ oxidoreductase (EC 1.1.1.100), encoded by ERR2230162.contigs.RAST.CDS.2320. MetaNetX MNXR27634.
- 4-methyl-pentanoyl-ACP + H+ + Malonyl-[acyl-carrier protein] → 6-methyl-3-oxo-heptanoyl-ACP + acyl carrier protein + CO2 in the cytosol. 4-methyl-pentanoyl-ACPmalonyl-[acyl-carrier-protein] C-acyltransferase (decarboxylating) (EC 2.3.1.41), encoded by ERR2230162.contigs.RAST.CDS.2558 and ERR2230162.contigs.RAST.CDS.3331. MetaNetX MNXR47569.
- 6-methyl-3-oxo-heptanoyl-ACP + H+ + NADPH ⇌ 6-methyl-3-hydroxy-heptanoyl-ACP + NADP+ in the cytosol. 6-methyl-3-oxo-heptanoyl-ACPNADP+ oxidoreductase (EC 1.1.1.100), encoded by ERR2230162.contigs.RAST.CDS.2320. MetaNetX MNXR27688.
- 4-methyl-hexanoyl-ACP + H+ + Malonyl-[acyl-carrier protein] → 6-methyl-3-oxo-octanoyl-ACP + acyl carrier protein + CO2 in the cytosol. 4-methyl-hexanoyl-ACPmalonyl-[acyl-carrier-protein] C-acyltransferase (decarboxylating) (EC 2.3.1.41), encoded by ERR2230162.contigs.RAST.CDS.3331 and ERR2230162.contigs.RAST.CDS.2558. MetaNetX MNXR47555.
- 6-methyl-3-oxo-octanoyl-ACP + H+ + NADPH ⇌ 6-methyl-3-hydroxy-octanoyl-ACP + NADP+ in the cytosol. 6-methyl-3-oxo-octanoyl-ACPNADP+ oxidoreductase (EC 1.1.1.100), encoded by ERR2230162.contigs.RAST.CDS.2320. MetaNetX MNXR27638.
- 5-methyl-hexanoyl-ACP + H+ + Malonyl-[acyl-carrier protein] → 7-methyl-3-oxo-octanoyl-ACP + acyl carrier protein + CO2 in the cytosol. 5-methyl-hexanoyl-ACPmalonyl-[acyl-carrier-protein] C-acyltransferase (decarboxylating) (EC 2.3.1.41), encoded by ERR2230162.contigs.RAST.CDS.3331 and ERR2230162.contigs.RAST.CDS.2558. MetaNetX MNXR47562.
- 7-methyl-3-oxo-octanoyl-ACP + H+ + NADPH ⇌ 7-methyl-3-hydroxy-octanoyl-ACP + NADP+ in the cytosol. 7-methyl-3-oxo-octanoyl-ACPNADP+ oxidoreductase (EC 1.1.1.100), encoded by ERR2230162.contigs.RAST.CDS.2320. MetaNetX MNXR27663.
- Butyryl-ACP (n-C4:0ACP) + H+ + Malonyl-[acyl-carrier protein] → 3-Oxohexanoyl-[acyl-carrier protein] + acyl carrier protein + CO2 in the cytosol. 3-oxoacyl-[acyl-carrier-protein] synthase (n-C6:0) (EC 2.3.1.41), encoded by ERR2230162.contigs.RAST.CDS.2558 and ERR2230162.contigs.RAST.CDS.3331. MetaNetX MNXR81385.
- 3-Oxohexanoyl-[acyl-carrier protein] + H+ + NADPH ⇌ (R)-3-Hydroxyhexanoyl-[acyl-carrier protein] + NADP+ in the cytosol. 3-oxoacyl-[acyl-carrier-protein] reductase (n-C6:0) (EC 1.1.1.100), encoded by ERR2230162.contigs.RAST.CDS.2320. MetaNetX MNXR68190.
- 6-methyl-heptanoyl-ACP + H+ + Malonyl-[acyl-carrier protein] → 8-methyl-3-oxo-nonanoyl-ACP + acyl carrier protein + CO2 in the cytosol. 6-methyl-heptanoyl-ACPmalonyl-[acyl-carrier-protein] C-acyltransferase (decarboxylating) (EC 2.3.1.41), encoded by ERR2230162.contigs.RAST.CDS.2558 and ERR2230162.contigs.RAST.CDS.3331. MetaNetX MNXR47570.
- 8-methyl-3-oxo-nonanoyl-ACP + H+ + NADPH ⇌ 8-methyl-3-hydroxy-nonanoyl-ACP + NADP+ in the cytosol. 8-methyl-3-oxo-nonanoyl-ACPNADP+ oxidoreductase (EC 1.1.1.100), encoded by ERR2230162.contigs.RAST.CDS.2320. MetaNetX MNXR27692.
- 6-methyl-octanoyl-ACP + H+ + Malonyl-[acyl-carrier protein] → 8-methyl-3-oxo-decanoyl-ACP + acyl carrier protein + CO2 in the cytosol. 6-methyl-octanoyl-ACPmalonyl-[acyl-carrier-protein] C-acyltransferase (decarboxylating) (EC 2.3.1.41), encoded by ERR2230162.contigs.RAST.CDS.3331 and ERR2230162.contigs.RAST.CDS.2558. MetaNetX MNXR47556.
- 8-methyl-3-oxo-decanoyl-ACP + H+ + NADPH ⇌ 8-methyl-3-hydroxy-decanoyl-ACP + NADP+ in the cytosol. 8-methyl-3-oxo-decanoyl-ACPNADP+ oxidoreductase (EC 1.1.1.100), encoded by ERR2230162.contigs.RAST.CDS.2320. MetaNetX MNXR27642.
- 7-methyl-octanoyl-ACP + H+ + Malonyl-[acyl-carrier protein] → 9-methyl-3-oxo-decanoyl-ACP + acyl carrier protein + CO2 in the cytosol. 7-methyl-octanoyl-ACPmalonyl-[acyl-carrier-protein] C-acyltransferase (decarboxylating) (EC 2.3.1.41), encoded by ERR2230162.contigs.RAST.CDS.2558 and ERR2230162.contigs.RAST.CDS.3331. MetaNetX MNXR47563.
- 9-methyl-3-oxo-decanoyl-ACP + H+ + NADPH ⇌ 9-methyl-3-hydroxy-decanoyl-ACP + NADP+ in the cytosol. 9-methyl-3-oxo-decanoyl-ACPNADP+ oxidoreductase (EC 1.1.1.100), encoded by ERR2230162.contigs.RAST.CDS.2320. MetaNetX MNXR27667.
- H+ + Hexanoyl-ACP (n-C6:0ACP) + Malonyl-[acyl-carrier protein] → 3-Oxooctanoyl-[acyl-carrier protein] + acyl carrier protein + CO2 in the cytosol. 3-oxoacyl-[acyl-carrier-protein] synthase (n-C8:0) (EC 2.3.1.41), encoded by ERR2230162.contigs.RAST.CDS.2558 and ERR2230162.contigs.RAST.CDS.3331. MetaNetX MNXR81386.
- 3-Oxooctanoyl-[acyl-carrier protein] + H+ + NADPH ⇌ (R)-3-Hydroxyoctanoyl-[acyl-carrier protein] + NADP+ in the cytosol. 3-oxoacyl-[acyl-carrier-protein] reductase (n-C8:0) (EC 1.1.1.100), encoded by ERR2230162.contigs.RAST.CDS.2320. MetaNetX MNXR68191.
- 8-methyl-decanoyl-ACP + H+ + Malonyl-[acyl-carrier protein] → 10-methyl-3-oxo-dodecanoyl-ACP + acyl carrier protein + CO2 in the cytosol. 8-methyl-decanoyl-ACPmalonyl-[acyl-carrier-protein] C-acyltransferase (decarboxylating) (EC 2.3.1.41), encoded by ERR2230162.contigs.RAST.CDS.3331 and ERR2230162.contigs.RAST.CDS.2558. MetaNetX MNXR47557.
- 10-methyl-3-oxo-dodecanoyl-ACP + H+ + NADPH ⇌ 10-methyl-3-hydroxy-dodecanoyl-ACP + NADP+ in the cytosol. 10-methyl-3-oxo-dodecanoyl-ACPNADP+ oxidoreductase (EC 1.1.1.100), encoded by ERR2230162.contigs.RAST.CDS.2320. MetaNetX MNXR27646.
- 8-methyl-nonanoyl-ACP + H+ + Malonyl-[acyl-carrier protein] → 10-methyl-3-oxo-undecanoyl-ACP + acyl carrier protein + CO2 in the cytosol. 8-methyl-nonanoyl-ACPmalonyl-[acyl-carrier-protein] C-acyltransferase (decarboxylating) (EC 2.3.1.41), encoded by ERR2230162.contigs.RAST.CDS.2558 and ERR2230162.contigs.RAST.CDS.3331. MetaNetX MNXR47571.
- 10-methyl-3-oxo-undecanoyl-ACP + H+ + NADPH ⇌ 10-methyl-3-hydroxy-undecanoyl-ACP + NADP+ in the cytosol. 10-methyl-3-oxo-undecanoyl-ACPNADP+ oxidoreductase (EC 1.1.1.100), encoded by ERR2230162.contigs.RAST.CDS.2320. MetaNetX MNXR27696.
- 9-methyl-decanoyl-ACP + H+ + Malonyl-[acyl-carrier protein] → 11-methyl-3-oxo-dodecanoyl-ACP + acyl carrier protein + CO2 in the cytosol. 9-methyl-decanoyl-ACPmalonyl-[acyl-carrier-protein] C-acyltransferase (decarboxylating) (EC 2.3.1.41), encoded by ERR2230162.contigs.RAST.CDS.3331 and ERR2230162.contigs.RAST.CDS.2558. MetaNetX MNXR47564.
- 11-methyl-3-oxo-dodecanoyl-ACP + H+ + NADPH ⇌ 11-methyl-3-hydroxy-dodecanoyl-ACP + NADP+ in the cytosol. 11-methyl-3-oxo-dodecanoyl-ACPNADP+ oxidoreductase (EC 1.1.1.100), encoded by ERR2230162.contigs.RAST.CDS.2320. MetaNetX MNXR27671.
- Acetyl-ACP + H+ + Malonyl-[acyl-carrier protein] → acyl carrier protein + Acetoacetyl-ACP + CO2 in the cytosol. beta-ketoacyl-ACP synthase (EC 2.3.1.41), encoded by ERR2230162.contigs.RAST.CDS.3331 and ERR2230162.contigs.RAST.CDS.2558. MetaNetX MNXR83172.
- Acetoacetyl-ACP + H+ + NADPH ⇌ (3R)-3-Hydroxyacyl-[acyl-carrier protein] + NADP+ in the cytosol. 3-oxoacyl-[acyl-carrier-protein] reductase (n-C4:0) (EC 1.1.1.100), encoded by ERR2230162.contigs.RAST.CDS.2320. MetaNetX MNXR74285.
- 10-methyl-trans-undec-2-enoyl-ACP + H+ + NADH → 10-methyl-undecanoyl-ACP + NAD+ in the cytosol. 10-methyl-trans-undec-2-enoyl-ACPNAD+ oxidoreductase (A-specific) (EC 1.3.1.9), encoded by ERR2230162.contigs.RAST.CDS.2844. MetaNetX MNXR27722.
- 10-methyl-trans-dodec-2-enoyl-ACP + H+ + NADH → 10-methyl-dodecanoyl-ACP + NAD+ in the cytosol. 10-methyl-trans-dodec-2-enoyl-ACPNAD+ oxidoreductase (A-specific) (EC 1.3.1.9), encoded by ERR2230162.contigs.RAST.CDS.2844. MetaNetX MNXR27710.
- 11-methyl-trans-dodec-2-enoyl-ACP + H+ + NADH → 11-methyl-dodecanoyl-ACP + NAD+ in the cytosol. 11-methyl-trans-dodec-2-enoyl-ACPNAD+ oxidoreductase (A-specific) (EC 1.3.1.9), encoded by ERR2230162.contigs.RAST.CDS.2844. MetaNetX MNXR27716.
- H+ + NADH + trans-Dodec-2-enoyl-[acyl-carrier protein] → Dodecanoyl-ACP (n-C12:0ACP) + NAD+ in the cytosol. enoyl-[acyl-carrier-protein] reductase (NADH) (n-C12:0) (EC 1.3.1.9), encoded by ERR2230162.contigs.RAST.CDS.2844. MetaNetX MNXR68770.
- 12-methyl-trans-tridec-2-enoyl-ACP + H+ + NADH → 12-methyl-tridecanoyl-ACP + NAD+ in the cytosol. 12-methyl-trans-tridec-2-enoyl-ACPNAD+ oxidoreductase (A-specific) (EC 1.3.1.9), encoded by ERR2230162.contigs.RAST.CDS.2844. MetaNetX MNXR27723.
- 12-methyl-trans-tetra-dec-2-enoyl-ACP + H+ + NADH → 12-methyl-tetra-decanoyl-ACP + NAD+ in the cytosol. 12-methyl-trans-tetra-dec-2-enoyl-ACPNAD+ oxidoreductase (A-specific) (EC 1.3.1.9), encoded by ERR2230162.contigs.RAST.CDS.2844. MetaNetX MNXR27711.
- 13-methyl-trans-tetra-dec-2-enoyl-ACP + H+ + NADH → 13-methyl-tetra-decanoyl-ACP + NAD+ in the cytosol. 13-methyl-trans-tetra-dec-2-enoyl-ACPNAD+ oxidoreductase (A-specific) (EC 1.3.1.9), encoded by ERR2230162.contigs.RAST.CDS.2844. MetaNetX MNXR27717.
- H+ + NADH + trans-Tetradec-2-enoyl-[acyl-carrier protein] → Myristoyl-ACP (n-C14:0ACP) + NAD+ in the cytosol. enoyl-[acyl-carrier-protein] reductase (NADH) (n-C14:0) (EC 1.3.1.9), encoded by ERR2230162.contigs.RAST.CDS.2844. MetaNetX MNXR68773.
- 14-methyl-trans-pentadec-2-enoyl-ACP + H+ + NADH → 14-methyl-pentadecanoyl-ACP + NAD+ in the cytosol. 14-methyl-trans-pentadec-2-enoyl-ACPNAD+ oxidoreductase (A-specific) (EC 1.3.1.9), encoded by ERR2230162.contigs.RAST.CDS.2844. MetaNetX MNXR27724.
- 14-methyl-trans-hexa-dec-2-enoyl-ACP + H+ + NADH → 14-methyl-hexa-decanoyl-ACP + NAD+ in the cytosol. 14-methyl-trans-hexa-dec-2-enoyl-ACPNAD+ oxidoreductase (A-specific) (EC 1.3.1.9), encoded by ERR2230162.contigs.RAST.CDS.2844. MetaNetX MNXR27712.
- 15-methyl-trans-hexa-dec-2-enoyl-ACP + H+ + NADH → 15-methyl-hexa-decanoyl-ACP + NAD+ in the cytosol. 15-methyl-trans-hexa-dec-2-enoyl-ACPNAD+ oxidoreductase (A-specific) (EC 1.3.1.9), encoded by ERR2230162.contigs.RAST.CDS.2844. MetaNetX MNXR27718.
- H+ + NADH + trans-Hexadec-2-enoyl-[acyl-carrier protein] → NAD+ + Palmitoyl-ACP (n-C16:0ACP) in the cytosol. enoyl-[acyl-carrier-protein] reductase (NADH) (n-C16:0) (EC 1.3.1.9), encoded by ERR2230162.contigs.RAST.CDS.2844. MetaNetX MNXR74372.
- H+ + NADH + trans-octadec-2-enoyl-[acyl-carrier protein] → NAD+ + Octadecanoyl-ACP (n-C18:0ACP) in the cytosol. enoyl-[acyl-carrier-protein] reductase (NADH) (n-C18:0) (EC 1.3.1.9), encoded by ERR2230162.contigs.RAST.CDS.2844. MetaNetX MNXR27738.
- But-2-enoyl-[acyl-carrier protein] + H+ + NADH → Butyryl-ACP (n-C4:0ACP) + NAD+ in the cytosol. enoyl-[acyl-carrier-protein] reductase (NADH) (n-C4:0) (EC 1.3.1.9), encoded by ERR2230162.contigs.RAST.CDS.2844.
- 4-methyl-trans-pent-2-enoyl-ACP + H+ + NADH → 4-methyl-pentanoyl-ACP + NAD+ in the cytosol. 4-methyl-trans-pent-2-enoyl-ACPNAD+ oxidoreductase (A-specific) (EC 1.3.1.9), encoded by ERR2230162.contigs.RAST.CDS.2844. MetaNetX MNXR27719.
- 4-methyl-trans-hex-2-enoyl-ACP + H+ + NADH → 4-methyl-hexanoyl-ACP + NAD+ in the cytosol. 4-methyl-trans-hex-2-enoyl-ACPNAD+ oxidoreductase (A-specific) (EC 1.3.1.9), encoded by ERR2230162.contigs.RAST.CDS.2844. MetaNetX MNXR27707.
- 5-methyl-trans-hex-2-enoyl-ACP + H+ + NADH → 5-methyl-hexanoyl-ACP + NAD+ in the cytosol. 5-methyl-trans-hex-2-enoyl-ACPNAD+ oxidoreductase (A-specific) (EC 1.3.1.9), encoded by ERR2230162.contigs.RAST.CDS.2844. MetaNetX MNXR27713.
- H+ + NADH + trans-Hex-2-enoyl-[acyl-carrier protein] → Hexanoyl-ACP (n-C6:0ACP) + NAD+ in the cytosol. enoyl-[acyl-carrier-protein] reductase (NADH) (n-C6:0) (EC 1.3.1.9), encoded by ERR2230162.contigs.RAST.CDS.2844. MetaNetX MNXR68780.
- 6-methyl-trans-hept-2-enoyl-ACP + H+ + NADH → 6-methyl-heptanoyl-ACP + NAD+ in the cytosol. 6-methyl-trans-hept-2-enoyl-ACPNAD+ oxidoreductase (A-specific) (EC 1.3.1.9), encoded by ERR2230162.contigs.RAST.CDS.2844. MetaNetX MNXR27720.
- 6-methyl-trans-oct-2-enoyl-ACP + H+ + NADH → 6-methyl-octanoyl-ACP + NAD+ in the cytosol. 6-methyl-trans-oct-2-enoyl-ACPNAD+ oxidoreductase (A-specific) (EC 1.3.1.9), encoded by ERR2230162.contigs.RAST.CDS.2844. MetaNetX MNXR27708.
- 7-methyl-trans-oct-2-enoyl-ACP + H+ + NADH → 7-methyl-octanoyl-ACP + NAD+ in the cytosol. 7-methyl-trans-oct-2-enoyl-ACPNAD+ oxidoreductase (A-specific) (EC 1.3.1.9), encoded by ERR2230162.contigs.RAST.CDS.2844. MetaNetX MNXR27714.
- H+ + NADH + trans-Oct-2-enoyl-[acyl-carrier protein] → NAD+ + Octanoyl-ACP (n-C8:0ACP) in the cytosol. enoyl-[acyl-carrier-protein] reductase (NADH) (n-C8:0) (EC 1.3.1.9), encoded by ERR2230162.contigs.RAST.CDS.2844. MetaNetX MNXR68782.
- 8-methyl-trans-dec-2-enoyl-ACP + H+ + NADH → 8-methyl-decanoyl-ACP + NAD+ in the cytosol. 8-methyl-trans-dec-2-enoyl-ACPNAD+ oxidoreductase (A-specific) (EC 1.3.1.9), encoded by ERR2230162.contigs.RAST.CDS.2844. MetaNetX MNXR27709.
- 8-methyl-trans-non-2-enoyl-ACP + H+ + NADH → 8-methyl-nonanoyl-ACP + NAD+ in the cytosol. 8-methyl-trans-non-2-enoyl-ACPNAD+ oxidoreductase (A-specific) (EC 1.3.1.9), encoded by ERR2230162.contigs.RAST.CDS.2844. MetaNetX MNXR27721.
- 9-methyl-trans-dec-2-enoyl-ACP + H+ + NADH → 9-methyl-decanoyl-ACP + NAD+ in the cytosol. 9-methyl-trans-dec-2-enoyl-ACPNAD+ oxidoreductase (A-specific) (EC 1.3.1.9), encoded by ERR2230162.contigs.RAST.CDS.2844. MetaNetX MNXR27715.
- ATP + CoA + tetradecanoate (n-C14:0) → AMP + Diphosphate + Tetradecanoyl-CoA (n-C14:0CoA) in the cytosol. Fatty-Acid- Coenzyme A Ligase (Tetradecanoate) (EC 6.2.1.3), encoded by ERR2230162.contigs.RAST.CDS.1617 or ERR2230162.contigs.RAST.CDS.1678 or ERR2230162.contigs.RAST.CDS.3236 or ERR2230162.contigs.RAST.CDS.2867 or ERR2230162.contigs.RAST.CDS.269.
- ATP + CoA + Hexadecanoate (n-C16:0) → AMP + Palmitoyl-CoA (n-C16:0CoA) + Diphosphate in the cytosol. C160 Fatty Acid Activation (EC 6.2.1.3), encoded by ERR2230162.contigs.RAST.CDS.1617 or ERR2230162.contigs.RAST.CDS.1678 or ERR2230162.contigs.RAST.CDS.2867 or ERR2230162.contigs.RAST.CDS.3236 or ERR2230162.contigs.RAST.CDS.269.
- ATP + CoA + Hexadecenoate (n-C16:1) ⇌ AMP + Hexadecenoyl-CoA (n-C16:1CoA) + Diphosphate in the cytosol. Fatty-Acid- Coenzyme A Ligase (Hexadecenoate), encoded by ERR2230162.contigs.RAST.CDS.1617 or ERR2230162.contigs.RAST.CDS.1678 or ERR2230162.contigs.RAST.CDS.3236 or ERR2230162.contigs.RAST.CDS.2867 or ERR2230162.contigs.RAST.CDS.269. MetaNetX MNXR99156.
- ATP + CoA + octadecanoate (n-C18:0) → AMP + Diphosphate + Stearoyl-CoA (n-C18:0CoA) in the cytosol. C180 Fatty Acid Activation (EC 6.2.1.3), encoded by ERR2230162.contigs.RAST.CDS.1678 or ERR2230162.contigs.RAST.CDS.3236 or ERR2230162.contigs.RAST.CDS.2867 or ERR2230162.contigs.RAST.CDS.269 or ERR2230162.contigs.RAST.CDS.1617.
- ATP + CoA + octadecenoate (n-C18:1) → AMP + Octadecenoyl-CoA (n-C18:1CoA) + Diphosphate in the cytosol. C181 Fatty Acid Activation (EC 6.2.1.3), encoded by ERR2230162.contigs.RAST.CDS.1617 or ERR2230162.contigs.RAST.CDS.3236 or ERR2230162.contigs.RAST.CDS.269 or ERR2230162.contigs.RAST.CDS.2867 or ERR2230162.contigs.RAST.CDS.1678.
- ATP + CoA + Fatty acid (Anteiso-C15:0) ⇌ fa4coa,Anteiso-C15:0 CoA Anteisopentadecanoyl-CoA + AMP + Diphosphate in the cytosol. fatty-acid--CoA ligase (ANTEISO15) (EC 6.2.1.3), encoded by ERR2230162.contigs.RAST.CDS.1617 or ERR2230162.contigs.RAST.CDS.1678 or ERR2230162.contigs.RAST.CDS.2867 or ERR2230162.contigs.RAST.CDS.3236 or ERR2230162.contigs.RAST.CDS.269. MetaNetX MNXR27602.
- ATP + CoA + Fatty acid (Iso-C14:0) ⇌ AMP + fa1coa,Iso-C14:0 CoA Isotetradecanoyl-CoA + Diphosphate in the cytosol. fatty-acid--CoA ligase (ISO14) (EC 6.2.1.3), encoded by ERR2230162.contigs.RAST.CDS.1678 or ERR2230162.contigs.RAST.CDS.269 or ERR2230162.contigs.RAST.CDS.3236 or ERR2230162.contigs.RAST.CDS.2867 or ERR2230162.contigs.RAST.CDS.1617. MetaNetX MNXR27601.
- ATP + CoA + Fatty acid (Iso-C15:0) ⇌ AMP + fa3coa,Iso-C15:0 CoA Isopentadecanoyl-CoA + Diphosphate in the cytosol. fatty-acid--CoA ligase (ISO15) (EC 6.2.1.3), encoded by ERR2230162.contigs.RAST.CDS.3236 or ERR2230162.contigs.RAST.CDS.2867 or ERR2230162.contigs.RAST.CDS.269 or ERR2230162.contigs.RAST.CDS.1678 or ERR2230162.contigs.RAST.CDS.1617. MetaNetX MNXR27603.
- ATP + CoA + Fatty acid (iso-C16:0) ⇌ AMP + fa6coa,Iso-C16:0 CoA Isohexadecanoyl-CoA + Diphosphate in the cytosol. fatty-acid--CoA ligase (ISO16) (EC 6.2.1.3), encoded by ERR2230162.contigs.RAST.CDS.2867 or ERR2230162.contigs.RAST.CDS.3236 or ERR2230162.contigs.RAST.CDS.269 or ERR2230162.contigs.RAST.CDS.1678 or ERR2230162.contigs.RAST.CDS.1617. MetaNetX MNXR27604.
- 17 H+ + Isovaleryl-CoA + 6 Malonyl-CoA + 12 NADPH → 6 CO2 + 7 CoA + Fatty acid (Iso-C17:0) + 5 H2O + 12 NADP+ in the cytosol. b-ketoacyl synthetase (Iso-C17:0) (EC 2.3.1.41), no gene assigned.
- ATP + CoA + Fatty acid (Iso-C17:0) ⇌ AMP + fa11coa, Iso-C17:0 CoA Isoheptadecanoyl-CoA + Diphosphate in the cytosol. fatty-acid--CoA ligase (ISO17) (EC 6.2.1.3), encoded by ERR2230162.contigs.RAST.CDS.1617 or ERR2230162.contigs.RAST.CDS.269 or ERR2230162.contigs.RAST.CDS.3236 or ERR2230162.contigs.RAST.CDS.2867 or ERR2230162.contigs.RAST.CDS.1678. MetaNetX MNXR27606.
- 2-methylbutanoyl-CoA(4-) + 17 H+ + 6 Malonyl-CoA + 12 NADPH → 6 CO2 + 7 CoA + Fatty acid (Anteiso-C17:0) + 5 H2O + 12 NADP+ in the cytosol. b-ketoacyl synthetase (Anteiso-C17:0) (EC 2.3.1.41), no gene assigned.
- ATP + CoA + Fatty acid (Anteiso-C17:0) ⇌ fa12coa,Anteiso-C17:0 CoA Anteisoheptadecanoyl-CoA + AMP + Diphosphate in the cytosol. fatty-acid--CoA ligase (ANTEISO17) (EC 6.2.1.3), encoded by ERR2230162.contigs.RAST.CDS.1678 or ERR2230162.contigs.RAST.CDS.269 or ERR2230162.contigs.RAST.CDS.3236 or ERR2230162.contigs.RAST.CDS.2867 or ERR2230162.contigs.RAST.CDS.1617. MetaNetX MNXR27605.

Genes: ERR2230162.contigs.RAST.CDS.2320, ERR2230162.contigs.RAST.CDS.3331, ERR2230162.contigs.RAST.CDS.2558, ERR2230162.contigs.RAST.CDS.2844, ERR2230162.contigs.RAST.CDS.1617, ERR2230162.contigs.RAST.CDS.1678, ERR2230162.contigs.RAST.CDS.3236, ERR2230162.contigs.RAST.CDS.2867, ERR2230162.contigs.RAST.CDS.269